Organism: Bifidobacterium callimiconis. Proteins placed by automatic annotation (unreviewed entries).

Member: glucuronate isomerase (EC 5.3.1.12). Genes: D2E23_1457 (A0A430FC71)
  D-glucuronate = D-fructuronate [RHEA:13049]
Member: mannonate dehydratase (EC 4.2.1.8). Genes: uxuA (D2E23_1459, A0A430FC69)
  D-mannonate = 2-dehydro-3-deoxy-D-gluconate + H2O [RHEA:20097]
Member: glucuronate isomerase (EC 5.3.1.12). Genes: uxaC (D2E23_1509, A0A430FCB6)
  aldehydo-D-galacturonate = keto-D-tagaturonate [RHEA:27702]
  D-glucuronate = D-fructuronate [RHEA:13049]

Pathway: pentose and glucuronate interconversion (carbohydrate metabolism) in Bifidobacterium callimiconis.
